Organism: Escherichia coli K-12 MG1655
Source: ECMDB

Proteins
2,3-bisphosphoglycerate-dependent phosphoglycerate mutase (gpmA, b0755, P62707); 2,3-bisphosphoglycerate-independent phosphoglycerate mutase (gpmI, b3612, P37689); 6-phosphofructokinase isozyme 1 (pfkA, b3916, P0A796); 6-phosphofructokinase isozyme 2 (pfkB, b1723, P06999); Anaerobic glycerol-3-phosphate dehydrogenase subunit A (glpA, b2241, P0A9C0); Anaerobic glycerol-3-phosphate dehydrogenase subunit B (glpB, b2242, P13033); Anaerobic glycerol-3-phosphate dehydrogenase subunit C (glpC, b2243, P0A996); Enolase (eno, b2779, P0A6P9); Fructose-1,6-bisphosphatase class 1 (fbp, b4232, P0A993); Fructose-1,6-bisphosphatase class 2 (glpX, b3925, P0A9C9); Fructose-bisphosphate aldolase class 1 (fbaB, b2097, P0A991); Fructose-bisphosphate aldolase class 2 (fbaA, b2925, P0AB71); Glucose-6-phosphate isomerase (pgi, b4025, P0A6T1); Glucose-specific phosphotransferase enzyme IIA component (crr, b2417, P69783); Glyceraldehyde-3-phosphate dehydrogenase A (gapA, b1779, P0A9B2); Glycerol kinase (glpK, b3926, P0A6F3); Glycerol uptake facilitator protein (glpF, b3927, P0AER0); Glycerol-3-phosphate dehydrogenase [NAD(P)+] (gpsA, b3608, P0A6S7); Glycerol-3-phosphate transporter (glpT, b2240, P08194); Glycerophosphoryl diester phosphodiesterase (glpQ, b2239, P09394); Glycerophosphoryl diester phosphodiesterase_ (ugpQ, b3449, P10908); PTS system glucose-specific EIICB component (ptsG, b1101, P69786); Phosphatase ybhA (ybhA, b0766, P21829); Phosphocarrier protein HPr (ptsH, b2415, P0AA04); Phosphoenolpyruvate synthase (ppsA, b1702, P23538); Phosphoglycerate kinase (pgk, b2926, P0A799); Pyruvate kinase I (pykF, b1676, P0AD61); Pyruvate kinase II (pykA, b1854, P21599); Triosephosphate isomerase (tpiA, b3919, P0A858); Uncharacterized protein yggF (yggF, b2930, P21437)

Metabolites
glycerophosphoserine; 2-Phospho-D-glyceric acid; 3-Phosphoglycerate; ADP; Acetyl-CoA; Adenosine monophosphate; Adenosine triphosphate; Benzyl alcohol; Calcium; Carbon dioxide; Coenzyme A; D-Glyceraldehyde 3-phosphate; Dihydroxyacetone phosphate; Fructose 1,6-bisphosphate; Fructose 6-phosphate; Glyceric acid 1,3-biphosphate; Glycerol; Glycerol 3-phosphate; Hydrogen ion; Magnesium; Menaquinol 8; NAD; NADH; Phosphate; Phosphoenolpyruvic acid; Pyruvic acid; Ubiquinol-1; Ubiquinone-1; Water; beta-D-Glucose 6-phosphate

Reactions of these enzymes among the pathway's metabolites
1. 2-Phospho-D-glyceric acid <=> 3-Phosphoglycerate (PMID 21988831); enzyme: 2,3-bisphosphoglycerate-dependent phosphoglycerate mutase (gpmA), 2,3-bisphosphoglycerate-independent phosphoglycerate mutase (gpmI)
2. Fructose 6-phosphate + Adenosine triphosphate => Fructose 1,6-bisphosphate + Adenosine diphosphate + Hydrogen ion + ADP; enzyme: 6-phosphofructokinase isozyme 1 (pfkA), 6-phosphofructokinase isozyme 2 (pfkB)
3. Fructose 1,6-bisphosphate <=> D-Glyceraldehyde 3-phosphate + Dihydroxyacetone phosphate; enzyme: Fructose-bisphosphate aldolase class 1 (fbaB), Fructose-bisphosphate aldolase class 2 (fbaA)
4. D-Glyceraldehyde 3-phosphate + Dihydroxyacetone phosphate => Fructose 1,6-bisphosphate; enzyme: Fructose-bisphosphate aldolase class 1 (fbaB), Fructose-bisphosphate aldolase class 2 (fbaA)
5. D-Glyceraldehyde 3-phosphate + NAD + Phosphate => Glyceric acid 1,3-biphosphate + NADH + Hydrogen ion; enzyme: Glyceraldehyde-3-phosphate dehydrogenase A (gapA)
6. Glyceric acid 1,3-biphosphate + NADH + Hydrogen ion => NAD + Phosphate + D-Glyceraldehyde 3-phosphate; enzyme: Glyceraldehyde-3-phosphate dehydrogenase A (gapA)
7. D-Glyceraldehyde 3-phosphate <=> Dihydroxyacetone phosphate; enzyme: Triosephosphate isomerase (tpiA)
8. Fructose 6-phosphate + Adenosine triphosphate => Fructose 1,6-bisphosphate + Adenosine diphosphate + Hydrogen Ion; enzyme: 6-phosphofructokinase isozyme 1 (pfkA), 6-phosphofructokinase isozyme 2 (pfkB)
9. 2-Phospho-D-glyceric acid => Phosphoenolpyruvic acid + Water; enzyme: Enolase (eno)
10. Phosphoenolpyruvic acid + Adenosine monophosphate + Phosphate + 2 Hydrogen Ion => Adenosine triphosphate + Water + Pyruvic acid; enzyme: Phosphoenolpyruvate synthase (ppsA)
11. Water + Adenosine triphosphate + Pyruvic acid => Adenosine monophosphate + Phosphate + 2 Hydrogen Ion + Phosphoenolpyruvic acid; enzyme: Phosphoenolpyruvate synthase (ppsA)
12. Phosphoenolpyruvic acid + Adenosine diphosphate + Hydrogen ion + ADP => Adenosine triphosphate + Pyruvic acid; enzyme: Pyruvate kinase I (pykF), Pyruvate kinase II (pykA)
13. Phosphoenolpyruvic acid + Adenosine diphosphate + Hydrogen Ion => Adenosine triphosphate + Pyruvic acid; enzyme: Pyruvate kinase I (pykF), Pyruvate kinase II (pykA)
14. Fructose 6-phosphate + Phosphate => Fructose 1,6-bisphosphate + Water; enzyme: Fructose-1,6-bisphosphatase class 1 (fbp), Fructose-1,6-bisphosphatase class 2 (glpX), Phosphatase ybhA (ybhA), Uncharacterized protein yggF (yggF)
15. Glycerol + Adenosine triphosphate => Hydrogen ion + Adenosine diphosphate + Glycerol 3-phosphate + ADP; enzyme: Glycerol kinase (glpK)
16. Glycerol 3-phosphate + Ubiquinone-1 => Dihydroxyacetone phosphate + Ubiquinol-1; enzyme: Glycerol-3-phosphate dehydrogenase [NAD(P)+] (gpsA)
17. Glycerol + Adenosine triphosphate => Hydrogen Ion + Adenosine diphosphate + Glycerol 3-phosphate; enzyme: Glycerol kinase (glpK)

Pathway: glycerol metabolism V (glycerophosphoserine) (PW000918)